EMBL GEMs Leptonema illini DSM 21528: Nucleotide Salvage Pathway
Organism: Leptonema illini DSM 21528
67 reactions and 48 genes.
The model file names no subsystems; reactions are grouped by the subsystem or pathway that their identifiers have in BiGG, VMH, KEGG or MetaCyc, so a group may be only a fragment of its pathway.

reaction | equation | compartment | EC | gene rule | PMID
ADA: Adenosine deaminase | Adenosine + H+ + H2O -> Inosine + Ammonium | cytosol | 3.5.4.4 | WP_002775184.1 or WP_002775934.1 | -
INSK: Insosine kinase | ATP + Inosine -> ADP + H+ + IMP | cytosol | 2.7.1.73 | - | -
ADK1: Adenylate kinase | AMP + ATP <-> 2 ADP | cytosol | 2.7.4.3 | WP_002775095.1 | -
ADK3: Adentylate kinase (GTP) | AMP + GTP <-> ADP + GDP | cytosol | 2.7.4.4 | WP_002771324.1 or WP_002775095.1 | -
ADNCYC: Adenylate cyclase | ATP -> CAMP + Diphosphate | cytosol | 4.6.1.1 | WP_002769762.1 or WP_002770076.1 or WP_002772175.1 or WP_002773264.1 or WP_002773354.1 or WP_002774691.1 or WP_086004568.1 or (WP_002772415.1 and WP_002773146.1) | -
PDE1: 3',5'-cyclic-nucleotide phosphodiesterase | CAMP + H2O -> AMP + H+ | cytosol | 3.1.4.53 | WP_002769467.1 or WP_002773638.1 | -
ADNK1: Adenosine kinase | Adenosine + ATP -> ADP + AMP + H+ | cytosol | 2.7.1.74 | WP_002775095.1 | -
ADPT: Adenine phosphoribosyltransferase | Adenine + 5-Phospho-alpha-D-ribose 1-diphosphate -> AMP + Diphosphate | cytosol | 2.4.2.8 | WP_002775746.1 | -
AP4AS: Ap4A synthetase | 2 ATP + H+ -> P1,P4-Bis(5'-adenosyl) tetraphosphate + Diphosphate | cytosol | 2.7.7 | WP_002771532.1 | -
AP4AH: Ap4A hydrolase | P1,P4-Bis(5'-adenosyl) tetraphosphate + H2O -> 2 ADP + 2 H+ | cytosol | 3.6.1.41 | WP_002772029.1 | -
ATPHs: ATP amine hydrolysis (spontaneous) | ATP + H+ + H2O -> ITP + Ammonium | cytosol | 3.5.4.18 | none (spontaneous) | -
ADK4: Adentylate kinase (ITP) | AMP + ITP <-> ADP + IDP | cytosol | - | WP_002775095.1 | -
NTP10: Nucleoside-triphosphatase (ITP) | H2O + ITP -> H+ + IDP + Phosphate | cytosol | 3.6.1.5 | WP_002769050.1 or WP_002769222.1 | -
NTPP9: Nucleoside triphosphate pyrophosphorylase (itp) | H2O + ITP -> H+ + IMP + Diphosphate | cytosol | 3.6.1.8 | WP_002770474.1 or WP_002772423.1 | -
CSND: Cytosine deaminase | Cytosine + H+ + H2O -> Ammonium + Uracil | cytosol | 3.5.4.1 | WP_002772299.1 | -
DURIPP: Deoxyuridine phosphorylase | Deoxyuridine + Phosphate <-> 2-Deoxy-D-ribose 1-phosphate + Uracil | cytosol | 2.4.2.4 | - | -
PUNP4: Purine-nucleoside phosphorylase (Deoxyguanosine) | Deoxyguanosine + Phosphate <-> 2-Deoxy-D-ribose 1-phosphate + Guanine | cytosol | 2.4.2.4 | - | -
GUAD: Guanine deaminase | Guanine + H+ + H2O -> Ammonium + Xanthine | cytosol | 3.5.4.3 | WP_002773399.1 | -
CYTDK1: ATP:cytidine 5'-phosphotransferase | ATP + Cytidine -> ADP + CMP + H+ | cytosol | 2.7.1.48 | - | -
CYTK1: Cytidylate kinase (CMP) | ATP + CMP <-> ADP + CDP | cytosol | 2.7.4.25 | WP_002768954.1 or WP_052608281.1 | -
NDPK3: Nucleoside-diphosphate kinase (ATP:CDP) | ATP + CDP <-> ADP + CTP | cytosol | 2.7.4.6 | WP_002771253.1 | -
NTP5: Nucleoside-triphosphatase (CTP) | CTP + H2O -> CDP + H+ + Phosphate | cytosol | 3.6.1.5 | WP_002769050.1 or WP_002769222.1 | -
RNDR3: Ribonucleoside-diphosphate reductase (CDP) | CDP + Reduced thioredoxin -> DCDP + H2O + Oxidized thioredoxin | cytosol | 1.17.4.1 | WP_002769028.1 or WP_002771527.1 or WP_002774525.1 | -
CYTK2: Cytidylate kinase (dCMP) | ATP + DCMP <-> ADP + DCDP | cytosol | 2.7.4.25 | WP_002768954.1 or WP_052608281.1 | -
NDPK7: Nucleoside-diphosphate kinase (ATP:dCDP) | ATP + DCDP <-> ADP + DCTP | cytosol | 2.7.4.6 | WP_002771253.1 | -
DCTPD: DCTP deaminase | DCTP + H+ + H2O -> DUTP + Ammonium | cytosol | 3.5.4.13 | WP_002770682.1 | -
DUTPDP: DUTP diphosphatase | DUTP + H2O -> DUMP + H+ + Diphosphate | cytosol | 3.6.1.23 | WP_002775440.1 | -
NTD1: 5'-nucleotidase (dUMP) | DUMP + H2O -> Deoxyuridine + Phosphate | cytosol | 3.1.3.89 | WP_002773685.1 | -
DURIK1: Deoxyuridine kinase (ATP:Deoxyuridine) | ATP + Deoxyuridine -> ADP + DUMP + H+ | cytosol | 2.7.1.21 | - | -
URIDK2r: Uridylate kinase (dUMP) | ATP + DUMP <-> ADP + DUDP | cytosol | 2.7.4.9 | WP_002768954.1 or WP_052608281.1 | -
NDPK6: Nucleoside-diphosphate kinase (ATP:dUDP) | ATP + DUDP <-> ADP + DUTP | cytosol | 2.7.4.6 | WP_002771253.1 | -
NTPP3: Nucleoside triphosphate pyrophosphorylase (dctp) | DCTP + H2O -> DCMP + H+ + Diphosphate | cytosol | 3.6.1.65 | WP_002772423.1 | -
NTPP4: Nucleoside triphosphate pyrophosphorylase (ctp) | CTP + H2O -> CMP + H+ + Diphosphate | cytosol | 3.6.1.8 | WP_002772423.1 | -
DGUNC: Diguanylate cyclase | 2 GTP -> 2 Diphosphate + Cyclic diguanosine monophosphate | cytosol | - | WP_002769728.1 or WP_002772686.1 or WP_002772836.1 or WP_002772901.1 or WP_002773432.1 or WP_002773543.1 or WP_002775269.1 or WP_052608283.1 | -
GTPH1: GTP diphosphohydrolase | GTP + 2 H2O -> GMP + 2 H+ + 2 Phosphate | cytosol | 3.6.1.5 | WP_002769406.1 | -
GK1: Guanylate kinase (GMP:ATP) | ATP + GMP <-> ADP + GDP | cytosol | 2.7.4.8 | WP_002771324.1 | -
GTPHs: GTP amine hydrolysis (spontaneous) | GTP + H+ + H2O -> Ammonium + XTP | cytosol | - | none (spontaneous) | -
NTPP11: Nucleoside triphosphate pyrophosphorylase (xtp) | H2O + XTP -> H+ + Diphosphate + Xanthosine 5'-phosphate | cytosol | 3.6.1.66 | WP_002770474.1 | -
GUACYC: Guanylate cyclase | GTP -> 3',5'-Cyclic GMP + Diphosphate | cytosol | 4.6.1.2 | WP_002772175.1 or WP_002773354.1 | -
PDE4: 3',5'-cyclic-nucleotide phosphodiesterase | 3',5'-Cyclic GMP + H2O -> GMP + H+ | cytosol | 3.1.4.35 | WP_002773638.1 | -
LDGUNPD: Linear diguanylate phosphodiesterase | H2O + 5-Phosphoguanylyl(3->5)guanosine -> 2 GMP + H+ | cytosol | - | - | -
NDPK1: Nucleoside-diphosphate kinase (ATP:GDP) | ATP + GDP <-> ADP + GTP | cytosol | 2.7.4.6 | WP_002771253.1 | -
NDPK2: Nucleoside-diphosphate kinase (ATP:UDP) | ATP + UDP <-> ADP + UTP | cytosol | 2.7.4.6 | WP_002771253.1 | -
NTPP8: Nucleoside triphosphate pyrophosphorylase (utp) | H2O + UTP -> H+ + Diphosphate + UMP | cytosol | 3.6.1.8 | WP_002772423.1 | -
NTD2: 5'-nucleotidase (UMP) | H2O + UMP -> Phosphate + Uridine | cytosol | 3.1.3.5 | WP_002773685.1 | -
URIK1: Uridine kinase  ATPUridine | ATP + Uridine -> ADP + H+ + UMP | cytosol | 2.7.1.48 | - | -
UMPK: UMP kinase | ATP + UMP <-> ADP + UDP | cytosol | 2.7.4.4 | WP_002768954.1 or WP_052608281.1 | -
NNATr: Nicotinate-nucleotide adenylyltransferase | ATP + H+ + Nicotinate D-ribonucleotide <-> Deamino-NAD+ + Diphosphate | cytosol | 2.7.7.18 | WP_002772620.1 | -
NTP3: Nucleoside-triphosphatase (GTP) | GTP + H2O -> GDP + H+ + Phosphate | cytosol | 3.6.5.6 | WP_002769050.1 or WP_002769222.1 | -
NTPP2: Nucleoside triphosphate pyrophosphorylase (gtp) | GTP + H2O -> GMP + H+ + Diphosphate | cytosol | 3.6.1.8 | WP_002772423.1 or WP_078123553.1 | -
NTPP6: Nucleoside triphosphate pyrophosphorylase (atp) | ATP + H2O -> AMP + H+ + Diphosphate | cytosol | 3.6.1.8 | WP_002772423.1 | -
PYK3: Pyruvate kinase(3) | GDP + H+ + Phosphoenolpyruvate -> GTP + Pyruvate | cytosol | 2.7.1.40 | WP_002775822.1 | -
RNDR1: Ribonucleoside-diphosphate reductase (ADP) | ADP + Reduced thioredoxin -> DADP + H2O + Oxidized thioredoxin | cytosol | 1.17.4.1 | WP_002769028.1 or WP_002771527.1 or WP_002774525.1 | -
DADK: Deoxyadenylate kinase | ATP + DAMP <-> ADP + DADP | cytosol | 2.7.4.3 | WP_002771470.1 or WP_002775095.1 | -
NDPK8: Nucleoside-diphosphate kinase (ATP:dADP) | ATP + DADP <-> ADP + DATP | cytosol | 2.7.4.6 | WP_002771253.1 | -
NTPP5: Nucleoside triphosphate pyrophosphorylase (datp) | DATP + H2O -> DAMP + H+ + Diphosphate | cytosol | 3.6.1.19 | WP_002772423.1 | -
RNDR2: Ribonucleoside-diphosphate reductase (GDP) | GDP + Reduced thioredoxin -> DGDP + H2O + Oxidized thioredoxin | cytosol | 1.17.4.1 | WP_002769028.1 or WP_002771527.1 or WP_002774525.1 | -
DGK1: Deoxyguanylate kinase (dGMP:ATP) | ATP + DGMP <-> ADP + DGDP | cytosol | 2.7.4.8 | WP_002771324.1 | -
NDPK5: Nucleoside-diphosphate kinase (ATP:dGDP) | ATP + DGDP <-> ADP + DGTP | cytosol | 2.7.4.6 | WP_002771253.1 | -
NTPP1: Nucleoside triphosphate pyrophosphorylase (dgtp) | DGTP + H2O -> DGMP + H+ + Diphosphate | cytosol | 3.6.1.19 | WP_002772423.1 or WP_078123553.1 | -
NTPTP1: Nucleoside triphosphate tripolyhydrolase | DGTP + H2O -> Deoxyguanosine + Inorganic triphosphate | cytosol | 3.1.5.1 | WP_002772226.1 | -
RNDR4: Ribonucleoside-diphosphate reductase (UDP) | Reduced thioredoxin + UDP -> DUDP + H2O + Oxidized thioredoxin | cytosol | 1.17.4.1 | WP_002769028.1 or WP_002771527.1 or WP_002774525.1 | -
DTMPK: DTMP kinase | ATP + DTMP <-> ADP + DTDP | cytosol | 2.7.4.9 | WP_078123395.1 | -
NDPK4: Nucleoside-diphosphate kinase (ATP:dTDP) | ATP + DTDP <-> ADP + DTTP | cytosol | 2.7.4.6 | WP_002771253.1 | -
NTPP7: Nucleoside triphosphate pyrophosphorylase (dttp) | DTTP + H2O -> DTMP + H+ + Diphosphate | cytosol | 3.6.1.19 | WP_002772423.1 | -
NTD5: 5'-nucleotidase (dTMP) | DTMP + H2O -> Phosphate + Thymidine | cytosol | 3.1.3.89 | WP_002773685.1 | -
TMDK1: Thymidine kinase (ATP:thymidine) | ATP + Thymidine -> ADP + DTMP + H+ | cytosol | 2.7.1.21 | - | -

Genes: WP_002775184.1, WP_002775934.1, WP_002775095.1, WP_002771324.1, WP_002769762.1, WP_002770076.1, WP_002772175.1, WP_002773264.1, WP_002773354.1, WP_002774691.1, WP_086004568.1, WP_002772415.1, WP_002773146.1, WP_002775746.1, WP_002772029.1, WP_002771532.1, WP_002772299.1, WP_002768954.1, WP_052608281.1, WP_002771470.1, WP_002770682.1, WP_002769728.1, WP_002772686.1, WP_002772836.1, WP_002772901.1, WP_002773432.1, WP_002773543.1, WP_002775269.1, WP_052608283.1, WP_078123395.1, WP_002775440.1, WP_002769406.1, WP_002773399.1, WP_002771253.1, WP_002772620.1, WP_002773685.1, WP_002769050.1, WP_002769222.1, WP_002772423.1, WP_078123553.1, WP_002770474.1, WP_002772226.1, WP_002769467.1, WP_002773638.1, WP_002775822.1, WP_002769028.1, WP_002771527.1, WP_002774525.1